Organism: Mus musculus (translated from human by orthology)

Regulation collected from pathway and interaction resources:
Plk1 (Serine/threonine-protein kinase PLK1) activates [this gene product] [NCI-PID, PhosphoSite, SIGNOR, Wang, dbPTM, iPTMnet; PMID 16980960]
Phosphorylation at Thr391 by Plk1 [SIGNOR; PMID 16980960]
Binding partners, no direction known: Tacc3 [HuRI, IntAct; PMID 25416956, 32296183]

Target: Kiz
Identifier: Q3UXL4
Protein name: Centrosomal protein kizuna